Regulon: 30169.t000180 targets
Species: Ricinus communis
Database: PlantRegMap
Method: promoter motif matches that lie in conserved elements or pass the FunTFBS conservation filter

Targets with a functional binding site (FunTFBS) (3):
29844.t000033, 30209.t000016, 29838.t000068

Targets with a motif in a conserved element (92):
27561.t000008, 27752.t000003, 27777.t000002, 27798.t000027, 28166.t000019, 28205.t000002, 28324.t000024, 28333.t000002, 28333.t000018, 28392.t000007, 28883.t000026, 29154.t000002, 29409.t000011, 29488.t000001, 29589.t000029, 29598.t000017, 29600.t000017, 29602.t000005, 29625.t000003, 29634.t000058, 29635.t000018, 29644.t000009, 29647.t000025, 29654.t000002, 29668.t000001,
29680.t000062, 29681.t000045, 29693.t000058, 29693.t000121, 29705.t000023, 29713.t000009, 29729.t000023, 29736.t000047, 29736.t000054, 29737.t000020, 29747.t000017, 29751.t000094, 29758.t000040, 29780.t000085, 29790.t000048, 29801.t000118, 29827.t000006, 29827.t000012, 29827.t000081, 29830.t000070, 29844.t000021, 29844.t000077, 29851.t000021, 29864.t000048, 29887.t000002,
29889.t000140, 29908.t000273, 29917.t000031, 29917.t000043, 29917.t000076, 29929.t000303, 29932.t000027, 29932.t000028, 29933.t000080, 29958.t000013, 29962.t000003, 29970.t000047, 29983.t000149, 29983.t000174, 30032.t000017, 30068.t000023, 30068.t000077, 30072.t000049, 30072.t000050, 30076.t000025, 30110.t000010, 30113.t000008, 30128.t000154, 30128.t000283, 30131.t000223,
30131.t000351, 30131.t000385, 30138.t000153, 30147.t000208, 30154.t000033, 30156.t000043, 30170.t000022, 30170.t000426, 30170.t000541, 30170.t000723, 30174.t000097, 30174.t000118, 30183.t000005, 30190.t000060, 30190.t000104, 30217.t000012, 30225.t000052
